L-cysteine biosynthesis in Desulfamplus magnetovallimortis

Class: Amino-acid biosynthesis. Proteins placed by automatic annotation (unreviewed entries).

Sub-pathway: L-cysteine from L-serine
Step 2 of 2: cysteine synthase (EC 2.5.1.47). Genes: cysS (MTBBW1_990007, A0A1W1HLS7)
  O-acetyl-L-serine + hydrogen sulfide = L-cysteine + acetate [RHEA:14829]
